Riboflavin biosynthesis in Flavobacterium phragmitis

Class: Cofactor biosynthesis. Proteins placed by automatic annotation (unreviewed entries).

Sub-pathway: 2-hydroxy-3-oxobutyl phosphate from D-ribulose 5-phosphate
Step 1 of 1: 3,4-dihydroxy-2-butanone-4-phosphate synthase (EC 4.1.99.12). Genes: ribB (SAMN05216297_109191, A0A1I1TJ78), ribB (SAMN05216297_110221, A0A1I1U6F1)
  D-ribulose 5-phosphate = (2S)-2-hydroxy-3-oxobutyl phosphate + formate + H(+) [RHEA:18457]

Sub-pathway: 5-amino-6-(D-ribitylamino)uracil from GTP
Step 2 of 4: diaminohydroxyphosphoribosylaminopyrimidine deaminase (EC 3.5.4.26); 5-amino-6-(5-phosphoribosylamino)uracil reductase (EC 1.1.1.193). Genes: SAMN05216297_103494 (A0A1I1NWV1)
  2,5-diamino-6-hydroxy-4-(5-phosphoribosylamino)-pyrimidine + H2O + H(+) = 5-amino-6-(5-phospho-D-ribosylamino)uracil + NH4(+) [RHEA:21868]
  5-amino-6-(5-phospho-D-ribitylamino)uracil + NADP(+) = 5-amino-6-(5-phospho-D-ribosylamino)uracil + NADPH + H(+) [RHEA:17845]

Sub-pathway: riboflavin from 2-hydroxy-3-oxobutyl phosphate and 5-amino-6-(D-ribitylamino)uracil
Step 1 of 2: 6,7-dimethyl-8-ribityllumazine synthase (EC 2.5.1.78). Genes: ribH (SAMN05216297_11113, A0A1I1UGW0)
  (2S)-2-hydroxy-3-oxobutyl phosphate + 5-amino-6-(D-ribitylamino)uracil = 6,7-dimethyl-8-(1-D-ribityl)lumazine + phosphate + 2 H2O + H(+) [RHEA:26152]
